1,6-anhydro-N-acetylmuramate degradation in Hymenobacter arizonensis

Class: Amino-sugar metabolism. Proteins placed by automatic annotation (unreviewed entries).

Member: anhydro-N-acetylmuramic acid kinase (EC 2.7.1.170). Genes: anmK (SAMN04515668_3830, A0A1I6ARZ1)
  1,6-anhydro-N-acetyl-beta-muramate + ATP + H2O = N-acetyl-D-muramate 6-phosphate + ADP + H(+) [RHEA:24952]
